Organism: Aegilops tauschii
Source: MapMan bin assignment (PLAZA 5.0)

Genes assigned to this bin (1):
- AET3Gv20861200

MapMan bin: Cytoskeleton organisation > nuclear dynamics > nuclear shape determination > regulatory factor (SUN3/4/5)
Identifier: 20.4.3.4
Parent bin: Cytoskeleton organisation > nuclear dynamics > nuclear shape determination
